Organism: Albidovulum aquaemixtae. Proteins placed by automatic annotation (unreviewed entries).

Sub-pathway: L-kynurenine from L-tryptophan
Step 1 of 2: tryptophan 2,3-dioxygenase (EC 1.13.11.11). Genes: kynA (DEA8626_02121, A0A2R8B7I0)
  L-tryptophan + O2 = N-formyl-L-kynurenine [RHEA:24536]

Pathway: L-tryptophan degradation via kynurenine pathway (amino-acid degradation) in Albidovulum aquaemixtae.
